L-tryptophan biosynthesis in Natranaerobius trueperi

Class: Amino-acid biosynthesis. Proteins placed by automatic annotation (unreviewed entries).

Sub-pathway: L-tryptophan from chorismate
Step 5 of 5: tryptophan synthase (EC 4.2.1.20). Genes: trpB (CDO51_11665, A0A226BV82)
  (1S,2R)-1-C-(indol-3-yl)glycerol 3-phosphate + L-serine = D-glyceraldehyde 3-phosphate + L-tryptophan + H2O [RHEA:10532]
